Ergosterol biosynthesis in Aspergillus bertholletiae

Class: Steroid metabolism. Proteins placed by automatic annotation (unreviewed entries).

Other members. Genes: BDV26DRAFT_260066 (A0A5N7BBH4)
